Murein Biosynthesis in Sunxiuqinia dokdonensis DH1
Subsystem of EMBL GEMs Sunxiuqinia dokdonensis DH1, a genome-scale metabolic model of Sunxiuqinia dokdonensis DH1. It holds 13 reactions and 6 genes.
The model file names no subsystems; reactions are grouped by the subsystem or pathway that their identifiers have in BiGG, VMH, KEGG or MetaCyc, so a group may be only a fragment of its pathway.

1. N-Acetylneuraminate pyruvate-lyase (ACNPLYS), EC 2.5.1.56
   N-Acetyl-D-mannosamine + H2O + Phosphoenolpyruvate → N-Acetylneuraminate + Phosphate  (cytosol)
   Genes: WP_053185131.1

2. Murein D,D-carboxypeptidase (murein5p3p) (periplasm) (MDDCP5pp), EC 3.4.16.4
   H2O + Two linked disacharide pentapeptide and tripeptide murein units (uncrosslinked, middle of chain) → D-Alanine + Two linked disacharide tetrapeptide and tripeptide murein units (uncrosslinked, middle of chain)  (periplasm)
   Genes: WP_082326588.1

3. Murein L,D-carboxypeptidase (murein4p3p) (periplasm) (MLDCP2Bpp), EC 3.4.17.13
   H2O + Two linked disacharide tetrapeptide and tripeptide murein units (uncrosslinked, middle of chain) → D-Alanine + Two linked disacharide tripeptide murein units (uncrosslinked, middle of chain)  (periplasm)

4. Murein polymerizing transglycosylase (MPTG)
   2 Undecaprenyl-diphospho-N-acetylmuramoyl-(N-acetylglucosamine)-L-ala-D-glu-meso-2,6-diaminopimeloyl-D-ala-D-ala [cytosol] → 2 H+ [cytosol] + 2 Undecaprenyl diphosphate [cytosol] + Two linked disacharide pentapeptide murein units (uncrosslinked, middle of chain) [periplasm]
   Genes: WP_053181502.1 or WP_053189056.1 or WP_082326477.1

5. Murein crosslinking transpeptidase 1A:(A2pm->D-ala) (periplasm) (MCTP1App)
   Two linked disacharide pentapeptide murein units (uncrosslinked, middle of chain) → D-Alanine + Two disacharide linked murein units, pentapeptide crosslinked tetrapeptide (A2pm->D-ala) (middle of chain)  (periplasm)
   Genes: WP_053179526.1 or WP_053181502.1

6. Murein D,D-carboxypeptidase (murein5px4p) (periplasm) (MDDCP1pp), EC 3.4.16.4
   H2O + Two disacharide linked murein units, pentapeptide crosslinked tetrapeptide (A2pm->D-ala) (middle of chain) → D-Alanine + Two disacharide linked murein units, tetrapeptide corsslinked tetrapeptide (A2pm->D-ala) (middle of chain)  (periplasm)
   Genes: WP_082326588.1

7. Murein crosslinking transpeptidase 1B:(A2pm->A2pm) (periplasm) (MCTP1Bpp)
   Two linked disacharide pentapeptide murein units (uncrosslinked, middle of chain) → D-Alanyl-D-alanine + Two disacharide linked murein units, pentapeptide corsslinked tripeptide (A2pm->A2pm) (middle of chain)  (periplasm)
   Genes: WP_053179526.1 or WP_053181502.1

8. Murein D,D-carboxypeptidase (murein5p5p) (periplasm) (MDDCP3pp), EC 3.4.16.4
   H2O + Two linked disacharide pentapeptide murein units (uncrosslinked, middle of chain) → D-Alanine + Two linked disacharide pentapeptide and tetrapeptide murein units (uncrosslinked, middle of chain)  (periplasm)
   Genes: WP_082326588.1

9. Murein D,D-carboxypeptidase (murein5p4p) (periplasm) (MDDCP4pp), EC 3.4.16.4
   H2O + Two linked disacharide pentapeptide and tetrapeptide murein units (uncrosslinked, middle of chain) → D-Alanine + Two linked disacharide tetrapeptide murein units (uncrosslinked, middle of chain)  (periplasm)
   Genes: WP_082326588.1

10. Murein L,D-carboxypeptidase (murein4p4p) (periplasm) (MLDCP1Bpp), EC 3.4.17.13
   H2O + Two linked disacharide tetrapeptide murein units (uncrosslinked, middle of chain) → D-Alanine + Two linked disacharide tetrapeptide and tripeptide murein units (uncrosslinked, middle of chain)  (periplasm)

11. Murein polymerizing transglycosylase 2 (three linked units) (MPTG2)
   Undecaprenyl-diphospho-N-acetylmuramoyl-(N-acetylglucosamine)-L-ala-D-glu-meso-2,6-diaminopimeloyl-D-ala-D-ala [cytosol] + Two linked disacharide pentapeptide murein units (uncrosslinked, middle of chain) [periplasm] → H+ [cytosol] + Undecaprenyl diphosphate [cytosol] + Three linked disacharide pentapeptide murein units (uncrosslinked, middle of chain) [periplasm]
   Genes: WP_053181502.1

12. Murein crosslinking transpeptidase 1A:(A2pm->D-ala) (periplasm) (MCTP2App)
   Three linked disacharide pentapeptide murein units (uncrosslinked, middle of chain) → 2 D-Alanine + Three disacharide linked murein units (pentapeptide crosslinked tetrapeptide (A2pm->D-ala) tetrapeptide corsslinked tetrapeptide (A2pm->D-ala)) (middle of chain)  (periplasm)
   Genes: WP_053179526.1 or WP_053181502.1

13. Murein D,D-carboxypeptidase (murein5px4px4p) (periplasm) (MDDCP2pp), EC 3.4.16.4
   H2O + Three disacharide linked murein units (pentapeptide crosslinked tetrapeptide (A2pm->D-ala) tetrapeptide corsslinked tetrapeptide (A2pm->D-ala)) (middle of chain) → D-Alanine + Three disacharide linked murein units (tetrapeptide crosslinked tetrapeptide (A2pm->D-ala) & tetrapeptide corsslinked tetrapeptide (A2pm->D-ala)) (middle of chain)  (periplasm)
   Genes: WP_082326588.1